L-leucine biosynthesis in Xylella fastidiosa M23

Class: Amino-acid biosynthesis. Proteins placed by automatic annotation (unreviewed entries).

Sub-pathway: L-leucine from 3-methyl-2-oxobutanoate
Step 3 of 4: 3-isopropylmalate dehydrogenase (EC 1.1.1.85). Genes: leuB (XfasM23_1483, B2I6I4)
  (2R,3S)-3-isopropylmalate + NAD(+) = 4-methyl-2-oxopentanoate + CO2 + NADH [RHEA:32271]
Step 4 of 4: branched-chain-amino-acid transaminase (EC 2.6.1.42). Genes: XfasM23_0857 (B2IAL4)
  L-valine + 2-oxoglutarate = 3-methyl-2-oxobutanoate + L-glutamate [RHEA:24813]
  L-isoleucine + 2-oxoglutarate = (S)-3-methyl-2-oxopentanoate + L-glutamate [RHEA:24801]
  L-leucine + 2-oxoglutarate = 4-methyl-2-oxopentanoate + L-glutamate [RHEA:18321]
